UDP-alpha-D-glucuronate biosynthesis in Phyllobacterium sophorae

Class: Nucleotide-sugar biosynthesis. Proteins placed by automatic annotation (unreviewed entries).

Sub-pathway: UDP-alpha-D-glucuronate from UDP-alpha-D-glucose
Step 1 of 1: UDP-glucose 6-dehydrogenase (EC 1.1.1.22). Genes: CU103_27105 (A0A2P7AXK3), CU103_04155 (A0A2P7BHB6)
  UDP-alpha-D-glucose + 2 NAD(+) + H2O = UDP-alpha-D-glucuronate + 2 NADH + 3 H(+) [RHEA:23596]
